ecHepG2_batch (ecModels, ecHepG2): Linoleate metabolism
Organism: Homo sapiens
116 reactions and 23 genes.

1. (arm) (arm_HMR_2440)
   linoleate + O2 -> pmet_HMR_2440  (cytosol)
   Genes: ALOX15 or ALOX15B

2. (No1) (HMR_2440No1)
   pmet_HMR_2440 [cytosol] + 2.1204e-05 prot_P16050 [extracellular] -> 13(S)-HPODE [cytosol]
   Genes: ALOX15

3. (arm) (arm_HMR_2441)
   13(S)-HPODE + H+ + NADPH -> pmet_HMR_2441  (cytosol)
   Genes: GPX7 or PRDX6 or GPX8 or GPX4 or GPX2 or GPX3 or GPX1

4. (No1) (HMR_2441No1)
   4.1459e-07 prot_Q96SL4 [extracellular] + pmet_HMR_2441 [cytosol] -> 13(S)-HODE [cytosol] + H2O [cytosol] + NADP+ [cytosol]
   Genes: GPX7

5. (No2) (HMR_2441No2)
   1.3275e-08 prot_P30041 [extracellular] + pmet_HMR_2441 [cytosol] -> 13(S)-HODE [cytosol] + H2O [cytosol] + NADP+ [cytosol]
   Genes: PRDX6

6. (No3) (HMR_2441No3)
   4.1459e-07 prot_Q8TED1 [extracellular] + pmet_HMR_2441 [cytosol] -> 13(S)-HODE [cytosol] + H2O [cytosol] + NADP+ [cytosol]
   Genes: GPX8

7. (No4) (HMR_2441No4)
   3.0525e-06 prot_P36969 [extracellular] + pmet_HMR_2441 [cytosol] -> 13(S)-HODE [cytosol] + H2O [cytosol] + NADP+ [cytosol]
   Genes: GPX4

8. (No5) (HMR_2441No5)
   4.1459e-07 prot_P18283 [extracellular] + pmet_HMR_2441 [cytosol] -> 13(S)-HODE [cytosol] + H2O [cytosol] + NADP+ [cytosol]
   Genes: GPX2

9. (No6) (HMR_2441No6)
   4.1459e-07 prot_P22352 [extracellular] + pmet_HMR_2441 [cytosol] -> 13(S)-HODE [cytosol] + H2O [cytosol] + NADP+ [cytosol]
   Genes: GPX3

10. (No7) (HMR_2441No7)
   4.1459e-07 prot_P07203 [extracellular] + pmet_HMR_2441 [cytosol] -> 13(S)-HODE [cytosol] + H2O [cytosol] + NADP+ [cytosol]
   Genes: GPX1

11. (No2) (HMR_2440No2)
   pmet_HMR_2440 [cytosol] + 2.1204e-05 prot_O15296 [extracellular] -> 13(S)-HPODE [cytosol]
   Genes: ALOX15B

12. (arm) (arm_HMR_2455)
   H+ + linoleate + NADPH + O2 -> pmet_HMR_2455  (cytosol)
   Genes: CYP2D6 or CYP3A5 or CYP19A1 or CYP1A1 or CYP3A7 or CYP2S1 or CYP4F11 or CYP4F12

13. (No1) (HMR_2455No1)
   pmet_HMR_2455 [cytosol] + 2.1786e-05 prot_P10635 [extracellular] -> 9(10)-EpOME [cytosol] + H2O [cytosol] + NADP+ [cytosol]
   Genes: CYP2D6

14. (arm) (arm_HMR_2459)
   9(10)-EpOME + H2O -> pmet_HMR_2459  (cytosol)
   Genes: EPHX2 or EPHX1

15. (No1) (HMR_2459No1)
   pmet_HMR_2459 [cytosol] + 5.5556e-05 prot_P34913 [extracellular] -> 9,10-hydroxyoctadec-12(Z)-enoate [cytosol]
   Genes: EPHX2

16. (reversible) (arm) (arm_HMR_2459_REV)
   9,10-hydroxyoctadec-12(Z)-enoate -> pmet_HMR_2459_REV  (cytosol)
   Genes: EPHX2 or EPHX1

17. (reversible) (No1) (HMR_2459_REVNo1)
   5.5556e-05 prot_P34913 [extracellular] + pmet_HMR_2459_REV [cytosol] -> 9(10)-EpOME [cytosol] + H2O [cytosol]
   Genes: EPHX2

18. (reversible) (No2) (HMR_2459_REVNo2)
   0.00020745 prot_P07099 [extracellular] + pmet_HMR_2459_REV [cytosol] -> 9(10)-EpOME [cytosol] + H2O [cytosol]
   Genes: EPHX1

19. (reversible) (arm) (arm_HMR_2463_REV)
   9,10-hydroxyoctadec-12(Z)-enoate + UDP-glucuronate -> pmet_HMR_2463_REV  (cytosol)
   Genes: UGT2B10 or UGT2A3 or UGT2B7 or UGT1A1

20. (reversible) (No1) (HMR_2463_REVNo1)
   1.9399e-07 prot_P36537 [extracellular] + pmet_HMR_2463_REV [cytosol] -> 10-hydroxy-octadec-(12Z)-enoate-9-beta-D-glucuronide [cytosol] + UDP [cytosol]
   Genes: UGT2B10

21. (arm) (arm_HMR_2463)
   10-hydroxy-octadec-(12Z)-enoate-9-beta-D-glucuronide + UDP -> pmet_HMR_2463  (cytosol)
   Genes: UGT2B10 or UGT2A3 or UGT2B7 or UGT1A1

22. (No1) (HMR_2463No1)
   1.9399e-07 prot_P36537 [extracellular] + pmet_HMR_2463 [cytosol] -> 9,10-hydroxyoctadec-12(Z)-enoate [cytosol] + UDP-glucuronate [cytosol]
   Genes: UGT2B10

23. (arm) (arm_HMR_2467)
   12,13-hydroxyoctadec-9(z)-enoate + UDP-glucuronate -> pmet_HMR_2467  (cytosol)
   Genes: UGT2B10 or UGT2A3 or UGT2B7 or UGT1A1

24. (No1) (HMR_2467No1)
   1.9399e-07 prot_P36537 [extracellular] + pmet_HMR_2467 [cytosol] -> 12-hydroxy-13-O-D-glucuronoside-octadec-(9Z)-enoate [cytosol] + UDP [cytosol]
   Genes: UGT2B10

25. (reversible) (arm) (arm_HMR_2467_REV)
   12-hydroxy-13-O-D-glucuronoside-octadec-(9Z)-enoate + UDP -> pmet_HMR_2467_REV  (cytosol)
   Genes: UGT2B10 or UGT2A3 or UGT2B7 or UGT1A1

26. (reversible) (No1) (HMR_2467_REVNo1)
   1.9399e-07 prot_P36537 [extracellular] + pmet_HMR_2467_REV [cytosol] -> 12,13-hydroxyoctadec-9(z)-enoate [cytosol] + UDP-glucuronate [cytosol]
   Genes: UGT2B10

27. (arm) (arm_HMR_2469)
   12,13-hydroxyoctadec-9(z)-enoate + UDP-glucuronate -> pmet_HMR_2469  (cytosol)
   Genes: UGT2B10 or UGT2A3 or UGT2B7 or UGT1A1

28. (No1) (HMR_2469No1)
   1.9399e-07 prot_P36537 [extracellular] + pmet_HMR_2469 [cytosol] -> 12-O-D-glucuronoside-13-hydroxyoctadec-(9Z)-enoate [cytosol] + UDP [cytosol]
   Genes: UGT2B10

29. (reversible) (arm) (arm_HMR_2469_REV)
   12-O-D-glucuronoside-13-hydroxyoctadec-(9Z)-enoate + UDP -> pmet_HMR_2469_REV  (cytosol)
   Genes: UGT2B10 or UGT2A3 or UGT2B7 or UGT1A1

30. (reversible) (No1) (HMR_2469_REVNo1)
   1.9399e-07 prot_P36537 [extracellular] + pmet_HMR_2469_REV [cytosol] -> 12,13-hydroxyoctadec-9(z)-enoate [cytosol] + UDP-glucuronate [cytosol]
   Genes: UGT2B10

31. (reversible) (arm) (arm_HMR_2465_REV)
   12,13-hydroxyoctadec-9(z)-enoate -> pmet_HMR_2465_REV  (cytosol)
   Genes: EPHX2 or EPHX1

32. (reversible) (No1) (HMR_2465_REVNo1)
   5.5556e-05 prot_P34913 [extracellular] + pmet_HMR_2465_REV [cytosol] -> 12(13)-EpOME [cytosol] + H2O [cytosol]
   Genes: EPHX2

33. (arm) (arm_HMR_2465)
   12(13)-EpOME + H2O -> pmet_HMR_2465  (cytosol)
   Genes: EPHX2 or EPHX1

34. (No1) (HMR_2465No1)
   5.5556e-05 prot_P34913 [extracellular] + pmet_HMR_2465 [cytosol] -> 12,13-hydroxyoctadec-9(z)-enoate [cytosol]
   Genes: EPHX2

35. (No2) (HMR_2465No2)
   0.00020745 prot_P07099 [extracellular] + pmet_HMR_2465 [cytosol] -> 12,13-hydroxyoctadec-9(z)-enoate [cytosol]
   Genes: EPHX1

36. (reversible) (No2) (HMR_2465_REVNo2)
   0.00020745 prot_P07099 [extracellular] + pmet_HMR_2465_REV [cytosol] -> 12(13)-EpOME [cytosol] + H2O [cytosol]
   Genes: EPHX1

37. (reversible) (No2) (HMR_2469_REVNo2)
   1.9399e-07 prot_Q6UWM9 [extracellular] + pmet_HMR_2469_REV [cytosol] -> 12,13-hydroxyoctadec-9(z)-enoate [cytosol] + UDP-glucuronate [cytosol]
   Genes: UGT2A3

38. (reversible) (No3) (HMR_2469_REVNo3)
   1.9399e-07 prot_P16662 [extracellular] + pmet_HMR_2469_REV [cytosol] -> 12,13-hydroxyoctadec-9(z)-enoate [cytosol] + UDP-glucuronate [cytosol]
   Genes: UGT2B7

39. (reversible) (No4) (HMR_2469_REVNo4)
   1.9399e-07 prot_P22309 [extracellular] + pmet_HMR_2469_REV [cytosol] -> 12,13-hydroxyoctadec-9(z)-enoate [cytosol] + UDP-glucuronate [cytosol]
   Genes: UGT1A1

40. (No2) (HMR_2469No2)
   1.9399e-07 prot_Q6UWM9 [extracellular] + pmet_HMR_2469 [cytosol] -> 12-O-D-glucuronoside-13-hydroxyoctadec-(9Z)-enoate [cytosol] + UDP [cytosol]
   Genes: UGT2A3

41. (No3) (HMR_2469No3)
   1.9399e-07 prot_P16662 [extracellular] + pmet_HMR_2469 [cytosol] -> 12-O-D-glucuronoside-13-hydroxyoctadec-(9Z)-enoate [cytosol] + UDP [cytosol]
   Genes: UGT2B7

42. (No4) (HMR_2469No4)
   1.9399e-07 prot_P22309 [extracellular] + pmet_HMR_2469 [cytosol] -> 12-O-D-glucuronoside-13-hydroxyoctadec-(9Z)-enoate [cytosol] + UDP [cytosol]
   Genes: UGT1A1

43. (reversible) (No2) (HMR_2467_REVNo2)
   1.9399e-07 prot_Q6UWM9 [extracellular] + pmet_HMR_2467_REV [cytosol] -> 12,13-hydroxyoctadec-9(z)-enoate [cytosol] + UDP-glucuronate [cytosol]
   Genes: UGT2A3

44. (reversible) (No3) (HMR_2467_REVNo3)
   1.9399e-07 prot_P16662 [extracellular] + pmet_HMR_2467_REV [cytosol] -> 12,13-hydroxyoctadec-9(z)-enoate [cytosol] + UDP-glucuronate [cytosol]
   Genes: UGT2B7

45. (reversible) (No4) (HMR_2467_REVNo4)
   1.9399e-07 prot_P22309 [extracellular] + pmet_HMR_2467_REV [cytosol] -> 12,13-hydroxyoctadec-9(z)-enoate [cytosol] + UDP-glucuronate [cytosol]
   Genes: UGT1A1

46. (No2) (HMR_2467No2)
   1.9399e-07 prot_Q6UWM9 [extracellular] + pmet_HMR_2467 [cytosol] -> 12-hydroxy-13-O-D-glucuronoside-octadec-(9Z)-enoate [cytosol] + UDP [cytosol]
   Genes: UGT2A3

47. (No3) (HMR_2467No3)
   1.9399e-07 prot_P16662 [extracellular] + pmet_HMR_2467 [cytosol] -> 12-hydroxy-13-O-D-glucuronoside-octadec-(9Z)-enoate [cytosol] + UDP [cytosol]
   Genes: UGT2B7

48. (No4) (HMR_2467No4)
   1.9399e-07 prot_P22309 [extracellular] + pmet_HMR_2467 [cytosol] -> 12-hydroxy-13-O-D-glucuronoside-octadec-(9Z)-enoate [cytosol] + UDP [cytosol]
   Genes: UGT1A1

49. (No2) (HMR_2463No2)
   1.9399e-07 prot_Q6UWM9 [extracellular] + pmet_HMR_2463 [cytosol] -> 9,10-hydroxyoctadec-12(Z)-enoate [cytosol] + UDP-glucuronate [cytosol]
   Genes: UGT2A3

50. (No3) (HMR_2463No3)
   1.9399e-07 prot_P16662 [extracellular] + pmet_HMR_2463 [cytosol] -> 9,10-hydroxyoctadec-12(Z)-enoate [cytosol] + UDP-glucuronate [cytosol]
   Genes: UGT2B7

51. (No4) (HMR_2463No4)
   1.9399e-07 prot_P22309 [extracellular] + pmet_HMR_2463 [cytosol] -> 9,10-hydroxyoctadec-12(Z)-enoate [cytosol] + UDP-glucuronate [cytosol]
   Genes: UGT1A1

52. (reversible) (No2) (HMR_2463_REVNo2)
   1.9399e-07 prot_Q6UWM9 [extracellular] + pmet_HMR_2463_REV [cytosol] -> 10-hydroxy-octadec-(12Z)-enoate-9-beta-D-glucuronide [cytosol] + UDP [cytosol]
   Genes: UGT2A3

53. (reversible) (No3) (HMR_2463_REVNo3)
   1.9399e-07 prot_P16662 [extracellular] + pmet_HMR_2463_REV [cytosol] -> 10-hydroxy-octadec-(12Z)-enoate-9-beta-D-glucuronide [cytosol] + UDP [cytosol]
   Genes: UGT2B7

54. (reversible) (No4) (HMR_2463_REVNo4)
   1.9399e-07 prot_P22309 [extracellular] + pmet_HMR_2463_REV [cytosol] -> 10-hydroxy-octadec-(12Z)-enoate-9-beta-D-glucuronide [cytosol] + UDP [cytosol]
   Genes: UGT1A1

55. (No2) (HMR_2459No2)
   pmet_HMR_2459 [cytosol] + 0.00020745 prot_P07099 [extracellular] -> 9,10-hydroxyoctadec-12(Z)-enoate [cytosol]
   Genes: EPHX1

56. (No2) (HMR_2455No2)
   pmet_HMR_2455 [cytosol] + 2.1786e-05 prot_P20815 [extracellular] -> 9(10)-EpOME [cytosol] + H2O [cytosol] + NADP+ [cytosol]
   Genes: CYP3A5

57. (No3) (HMR_2455No3)
   pmet_HMR_2455 [cytosol] + 5.3163e-06 prot_P11511 [extracellular] -> 9(10)-EpOME [cytosol] + H2O [cytosol] + NADP+ [cytosol]
   Genes: CYP19A1

58. (No4) (HMR_2455No4)
   2.1786e-05 prot_P04798 [extracellular] + pmet_HMR_2455 [cytosol] -> 9(10)-EpOME [cytosol] + H2O [cytosol] + NADP+ [cytosol]
   Genes: CYP1A1

59. (No5) (HMR_2455No5)
   pmet_HMR_2455 [cytosol] + 2.1786e-05 prot_P24462 [extracellular] -> 9(10)-EpOME [cytosol] + H2O [cytosol] + NADP+ [cytosol]
   Genes: CYP3A7

60. (No6) (HMR_2455No6)
   pmet_HMR_2455 [cytosol] + 2.1786e-05 prot_Q96SQ9 [extracellular] -> 9(10)-EpOME [cytosol] + H2O [cytosol] + NADP+ [cytosol]
   Genes: CYP2S1

61. (No7) (HMR_2455No7)
   pmet_HMR_2455 [cytosol] + 0.0006065 prot_Q9HBI6 [extracellular] -> 9(10)-EpOME [cytosol] + H2O [cytosol] + NADP+ [cytosol]
   Genes: CYP4F11

62. (No8) (HMR_2455No8)
   pmet_HMR_2455 [cytosol] + 2.1786e-05 prot_Q9HCS2 [extracellular] -> 9(10)-EpOME [cytosol] + H2O [cytosol] + NADP+ [cytosol]
   Genes: CYP4F12

63. (arm) (arm_HMR_2456)
   H+ + linoleate + NADPH + O2 -> pmet_HMR_2456  (endoplasmic reticulum)
   Genes: CYP2D6 or CYP3A5 or CYP19A1 or CYP1A1 or CYP3A7 or CYP2S1 or CYP4F11 or CYP4F12

64. (No1) (HMR_2456No1)
   2.1786e-05 prot_P10635 [extracellular] + pmet_HMR_2456 [endoplasmic reticulum] -> 9(10)-EpOME [endoplasmic reticulum] + H2O [endoplasmic reticulum] + NADP+ [endoplasmic reticulum]
   Genes: CYP2D6

65. (arm) (arm_HMR_2460)
   9(10)-EpOME + H2O -> pmet_HMR_2460  (endoplasmic reticulum)
   Genes: EPHX2 or EPHX1

66. (No1) (HMR_2460No1)
   5.5556e-05 prot_P34913 [extracellular] + pmet_HMR_2460 [endoplasmic reticulum] -> 9,10-hydroxyoctadec-12(Z)-enoate [endoplasmic reticulum]
   Genes: EPHX2

67. (arm) (arm_HMR_2464)
   9,10-hydroxyoctadec-12(Z)-enoate + UDP-glucuronate -> pmet_HMR_2464  (endoplasmic reticulum)
   Genes: UGT2B10 or UGT2A3 or UGT2B7 or UGT1A1

68. (No1) (HMR_2464No1)
   1.9399e-07 prot_P36537 [extracellular] + pmet_HMR_2464 [endoplasmic reticulum] -> 10-hydroxy-octadec-(12Z)-enoate-9-beta-D-glucuronide [endoplasmic reticulum] + UDP [endoplasmic reticulum]
   Genes: UGT2B10

69. (No2) (HMR_2464No2)
   1.9399e-07 prot_Q6UWM9 [extracellular] + pmet_HMR_2464 [endoplasmic reticulum] -> 10-hydroxy-octadec-(12Z)-enoate-9-beta-D-glucuronide [endoplasmic reticulum] + UDP [endoplasmic reticulum]
   Genes: UGT2A3

70. (No3) (HMR_2464No3)
   1.9399e-07 prot_P16662 [extracellular] + pmet_HMR_2464 [endoplasmic reticulum] -> 10-hydroxy-octadec-(12Z)-enoate-9-beta-D-glucuronide [endoplasmic reticulum] + UDP [endoplasmic reticulum]
   Genes: UGT2B7

71. (No4) (HMR_2464No4)
   1.9399e-07 prot_P22309 [extracellular] + pmet_HMR_2464 [endoplasmic reticulum] -> 10-hydroxy-octadec-(12Z)-enoate-9-beta-D-glucuronide [endoplasmic reticulum] + UDP [endoplasmic reticulum]
   Genes: UGT1A1

72. (reversible) (arm) (arm_HMR_2460_REV)
   9,10-hydroxyoctadec-12(Z)-enoate -> pmet_HMR_2460_REV  (endoplasmic reticulum)
   Genes: EPHX2 or EPHX1

73. (reversible) (No1) (HMR_2460_REVNo1)
   5.5556e-05 prot_P34913 [extracellular] + pmet_HMR_2460_REV [endoplasmic reticulum] -> 9(10)-EpOME [endoplasmic reticulum] + H2O [endoplasmic reticulum]
   Genes: EPHX2

74. (reversible) (No2) (HMR_2460_REVNo2)
   0.00020745 prot_P07099 [extracellular] + pmet_HMR_2460_REV [endoplasmic reticulum] -> 9(10)-EpOME [endoplasmic reticulum] + H2O [endoplasmic reticulum]
   Genes: EPHX1

75. (No2) (HMR_2460No2)
   0.00020745 prot_P07099 [extracellular] + pmet_HMR_2460 [endoplasmic reticulum] -> 9,10-hydroxyoctadec-12(Z)-enoate [endoplasmic reticulum]
   Genes: EPHX1

76. (No2) (HMR_2456No2)
   2.1786e-05 prot_P20815 [extracellular] + pmet_HMR_2456 [endoplasmic reticulum] -> 9(10)-EpOME [endoplasmic reticulum] + H2O [endoplasmic reticulum] + NADP+ [endoplasmic reticulum]
   Genes: CYP3A5

77. (No3) (HMR_2456No3)
   5.3163e-06 prot_P11511 [extracellular] + pmet_HMR_2456 [endoplasmic reticulum] -> 9(10)-EpOME [endoplasmic reticulum] + H2O [endoplasmic reticulum] + NADP+ [endoplasmic reticulum]
   Genes: CYP19A1

78. (No4) (HMR_2456No4)
   2.1786e-05 prot_P04798 [extracellular] + pmet_HMR_2456 [endoplasmic reticulum] -> 9(10)-EpOME [endoplasmic reticulum] + H2O [endoplasmic reticulum] + NADP+ [endoplasmic reticulum]
   Genes: CYP1A1

79. (No5) (HMR_2456No5)
   2.1786e-05 prot_P24462 [extracellular] + pmet_HMR_2456 [endoplasmic reticulum] -> 9(10)-EpOME [endoplasmic reticulum] + H2O [endoplasmic reticulum] + NADP+ [endoplasmic reticulum]
   Genes: CYP3A7

80. (No6) (HMR_2456No6)
   2.1786e-05 prot_Q96SQ9 [extracellular] + pmet_HMR_2456 [endoplasmic reticulum] -> 9(10)-EpOME [endoplasmic reticulum] + H2O [endoplasmic reticulum] + NADP+ [endoplasmic reticulum]
   Genes: CYP2S1

81. (No7) (HMR_2456No7)
   0.0006065 prot_Q9HBI6 [extracellular] + pmet_HMR_2456 [endoplasmic reticulum] -> 9(10)-EpOME [endoplasmic reticulum] + H2O [endoplasmic reticulum] + NADP+ [endoplasmic reticulum]
   Genes: CYP4F11

82. (No8) (HMR_2456No8)
   2.1786e-05 prot_Q9HCS2 [extracellular] + pmet_HMR_2456 [endoplasmic reticulum] -> 9(10)-EpOME [endoplasmic reticulum] + H2O [endoplasmic reticulum] + NADP+ [endoplasmic reticulum]
   Genes: CYP4F12

83. (arm) (arm_HMR_2457)
   H+ + linoleate + NADPH + O2 -> pmet_HMR_2457  (cytosol)
   Genes: CYP2D6 or CYP3A5 or CYP19A1 or CYP1A1 or CYP3A7 or CYP2S1 or CYP4F11 or CYP4F12

84. (No1) (HMR_2457No1)
   2.1786e-05 prot_P10635 [extracellular] + pmet_HMR_2457 [cytosol] -> 12(13)-EpOME [cytosol] + H2O [cytosol] + NADP+ [cytosol]
   Genes: CYP2D6

85. (No2) (HMR_2457No2)
   2.1786e-05 prot_P20815 [extracellular] + pmet_HMR_2457 [cytosol] -> 12(13)-EpOME [cytosol] + H2O [cytosol] + NADP+ [cytosol]
   Genes: CYP3A5

86. (No3) (HMR_2457No3)
   5.3163e-06 prot_P11511 [extracellular] + pmet_HMR_2457 [cytosol] -> 12(13)-EpOME [cytosol] + H2O [cytosol] + NADP+ [cytosol]
   Genes: CYP19A1

87. (No4) (HMR_2457No4)
   2.1786e-05 prot_P04798 [extracellular] + pmet_HMR_2457 [cytosol] -> 12(13)-EpOME [cytosol] + H2O [cytosol] + NADP+ [cytosol]
   Genes: CYP1A1

88. (No5) (HMR_2457No5)
   2.1786e-05 prot_P24462 [extracellular] + pmet_HMR_2457 [cytosol] -> 12(13)-EpOME [cytosol] + H2O [cytosol] + NADP+ [cytosol]
   Genes: CYP3A7

89. (No6) (HMR_2457No6)
   2.1786e-05 prot_Q96SQ9 [extracellular] + pmet_HMR_2457 [cytosol] -> 12(13)-EpOME [cytosol] + H2O [cytosol] + NADP+ [cytosol]
   Genes: CYP2S1

90. (No7) (HMR_2457No7)
   0.0006065 prot_Q9HBI6 [extracellular] + pmet_HMR_2457 [cytosol] -> 12(13)-EpOME [cytosol] + H2O [cytosol] + NADP+ [cytosol]
   Genes: CYP4F11

91. (No8) (HMR_2457No8)
   2.1786e-05 prot_Q9HCS2 [extracellular] + pmet_HMR_2457 [cytosol] -> 12(13)-EpOME [cytosol] + H2O [cytosol] + NADP+ [cytosol]
   Genes: CYP4F12

92. (arm) (arm_HMR_2458)
   H+ + linoleate + NADPH + O2 -> pmet_HMR_2458  (endoplasmic reticulum)
   Genes: CYP2D6 or CYP3A5 or CYP19A1 or CYP1A1 or CYP3A7 or CYP2S1 or CYP4F11 or CYP4F12

93. (No1) (HMR_2458No1)
   2.1786e-05 prot_P10635 [extracellular] + pmet_HMR_2458 [endoplasmic reticulum] -> 12(13)-EpOME [endoplasmic reticulum] + H2O [endoplasmic reticulum] + NADP+ [endoplasmic reticulum]
   Genes: CYP2D6

94. (arm) (arm_HMR_2466)
   12(13)-EpOME + H2O -> pmet_HMR_2466  (endoplasmic reticulum)
   Genes: EPHX2 or EPHX1

95. (No1) (HMR_2466No1)
   5.5556e-05 prot_P34913 [extracellular] + pmet_HMR_2466 [endoplasmic reticulum] -> 12,13-hydroxyoctadec-9(z)-enoate [endoplasmic reticulum]
   Genes: EPHX2

96. (arm) (arm_HMR_2468)
   12,13-hydroxyoctadec-9(z)-enoate + UDP-glucuronate -> pmet_HMR_2468  (endoplasmic reticulum)
   Genes: UGT2B10 or UGT2A3 or UGT2B7 or UGT1A1

97. (No1) (HMR_2468No1)
   1.9399e-07 prot_P36537 [extracellular] + pmet_HMR_2468 [endoplasmic reticulum] -> 12-hydroxy-13-O-D-glucuronoside-octadec-(9Z)-enoate [endoplasmic reticulum] + UDP [endoplasmic reticulum]
   Genes: UGT2B10

98. (No2) (HMR_2468No2)
   1.9399e-07 prot_Q6UWM9 [extracellular] + pmet_HMR_2468 [endoplasmic reticulum] -> 12-hydroxy-13-O-D-glucuronoside-octadec-(9Z)-enoate [endoplasmic reticulum] + UDP [endoplasmic reticulum]
   Genes: UGT2A3

99. (No3) (HMR_2468No3)
   1.9399e-07 prot_P16662 [extracellular] + pmet_HMR_2468 [endoplasmic reticulum] -> 12-hydroxy-13-O-D-glucuronoside-octadec-(9Z)-enoate [endoplasmic reticulum] + UDP [endoplasmic reticulum]
   Genes: UGT2B7

100. (No4) (HMR_2468No4)
   1.9399e-07 prot_P22309 [extracellular] + pmet_HMR_2468 [endoplasmic reticulum] -> 12-hydroxy-13-O-D-glucuronoside-octadec-(9Z)-enoate [endoplasmic reticulum] + UDP [endoplasmic reticulum]
   Genes: UGT1A1

101. (arm) (arm_HMR_2470)
   12,13-hydroxyoctadec-9(z)-enoate + UDP-glucuronate -> pmet_HMR_2470  (endoplasmic reticulum)
   Genes: UGT2B10 or UGT2A3 or UGT2B7 or UGT1A1

102. (No1) (HMR_2470No1)
   1.9399e-07 prot_P36537 [extracellular] + pmet_HMR_2470 [endoplasmic reticulum] -> 12-O-D-glucuronoside-13-hydroxyoctadec-(9Z)-enoate [endoplasmic reticulum] + UDP [endoplasmic reticulum]
   Genes: UGT2B10

103. (No2) (HMR_2470No2)
   1.9399e-07 prot_Q6UWM9 [extracellular] + pmet_HMR_2470 [endoplasmic reticulum] -> 12-O-D-glucuronoside-13-hydroxyoctadec-(9Z)-enoate [endoplasmic reticulum] + UDP [endoplasmic reticulum]
   Genes: UGT2A3

104. (No3) (HMR_2470No3)
   1.9399e-07 prot_P16662 [extracellular] + pmet_HMR_2470 [endoplasmic reticulum] -> 12-O-D-glucuronoside-13-hydroxyoctadec-(9Z)-enoate [endoplasmic reticulum] + UDP [endoplasmic reticulum]
   Genes: UGT2B7

105. (No4) (HMR_2470No4)
   1.9399e-07 prot_P22309 [extracellular] + pmet_HMR_2470 [endoplasmic reticulum] -> 12-O-D-glucuronoside-13-hydroxyoctadec-(9Z)-enoate [endoplasmic reticulum] + UDP [endoplasmic reticulum]
   Genes: UGT1A1

106. (reversible) (arm) (arm_HMR_2466_REV)
   12,13-hydroxyoctadec-9(z)-enoate -> pmet_HMR_2466_REV  (endoplasmic reticulum)
   Genes: EPHX2 or EPHX1

107. (reversible) (No1) (HMR_2466_REVNo1)
   5.5556e-05 prot_P34913 [extracellular] + pmet_HMR_2466_REV [endoplasmic reticulum] -> 12(13)-EpOME [endoplasmic reticulum] + H2O [endoplasmic reticulum]
   Genes: EPHX2

108. (reversible) (No2) (HMR_2466_REVNo2)
   0.00020745 prot_P07099 [extracellular] + pmet_HMR_2466_REV [endoplasmic reticulum] -> 12(13)-EpOME [endoplasmic reticulum] + H2O [endoplasmic reticulum]
   Genes: EPHX1

109. (No2) (HMR_2466No2)
   0.00020745 prot_P07099 [extracellular] + pmet_HMR_2466 [endoplasmic reticulum] -> 12,13-hydroxyoctadec-9(z)-enoate [endoplasmic reticulum]
   Genes: EPHX1

110. (No2) (HMR_2458No2)
   2.1786e-05 prot_P20815 [extracellular] + pmet_HMR_2458 [endoplasmic reticulum] -> 12(13)-EpOME [endoplasmic reticulum] + H2O [endoplasmic reticulum] + NADP+ [endoplasmic reticulum]
   Genes: CYP3A5

111. (No3) (HMR_2458No3)
   5.3163e-06 prot_P11511 [extracellular] + pmet_HMR_2458 [endoplasmic reticulum] -> 12(13)-EpOME [endoplasmic reticulum] + H2O [endoplasmic reticulum] + NADP+ [endoplasmic reticulum]
   Genes: CYP19A1

112. (No4) (HMR_2458No4)
   2.1786e-05 prot_P04798 [extracellular] + pmet_HMR_2458 [endoplasmic reticulum] -> 12(13)-EpOME [endoplasmic reticulum] + H2O [endoplasmic reticulum] + NADP+ [endoplasmic reticulum]
   Genes: CYP1A1

113. (No5) (HMR_2458No5)
   2.1786e-05 prot_P24462 [extracellular] + pmet_HMR_2458 [endoplasmic reticulum] -> 12(13)-EpOME [endoplasmic reticulum] + H2O [endoplasmic reticulum] + NADP+ [endoplasmic reticulum]
   Genes: CYP3A7

114. (No6) (HMR_2458No6)
   2.1786e-05 prot_Q96SQ9 [extracellular] + pmet_HMR_2458 [endoplasmic reticulum] -> 12(13)-EpOME [endoplasmic reticulum] + H2O [endoplasmic reticulum] + NADP+ [endoplasmic reticulum]
   Genes: CYP2S1

115. (No7) (HMR_2458No7)
   0.0006065 prot_Q9HBI6 [extracellular] + pmet_HMR_2458 [endoplasmic reticulum] -> 12(13)-EpOME [endoplasmic reticulum] + H2O [endoplasmic reticulum] + NADP+ [endoplasmic reticulum]
   Genes: CYP4F11

116. (No8) (HMR_2458No8)
   2.1786e-05 prot_Q9HCS2 [extracellular] + pmet_HMR_2458 [endoplasmic reticulum] -> 12(13)-EpOME [endoplasmic reticulum] + H2O [endoplasmic reticulum] + NADP+ [endoplasmic reticulum]
   Genes: CYP4F12

Genes: ALOX15, ALOX15B, GPX7, PRDX6, GPX8, GPX4, GPX2, GPX3, GPX1, CYP2D6, CYP3A5, CYP19A1, CYP1A1, CYP3A7, CYP2S1, CYP4F11, CYP4F12, EPHX2, EPHX1, UGT2B10, UGT2A3, UGT2B7, UGT1A1